MapMan bin: RNA biosynthesis > RNA polymerase II-dependent transcription > transcription co-activation > SAGA complex
Species: Chlamydomonas reinhardtii
Database: MapMan bin assignment (PLAZA 5.0)
Identifier: 15.3.4.3
Parent bin: RNA biosynthesis > RNA polymerase II-dependent transcription > transcription co-activation
Child terms with annotated genes: RNA biosynthesis > RNA polymerase II-dependent transcription > transcription co-activation > SAGA complex > HAT histone acetyltransferase module (2); RNA biosynthesis > RNA polymerase II-dependent transcription > transcription co-activation > SAGA complex > DUB histone deubiquitinating module (2); RNA biosynthesis > RNA polymerase II-dependent transcription > transcription co-activation > SAGA complex > SPT recruitment module (1); RNA biosynthesis > RNA polymerase II-dependent transcription > transcription co-activation > SAGA complex > component CHR5 (1)

RNA biosynthesis > RNA polymerase II-dependent transcription > transcription co-activation > SAGA complex > HAT histone acetyltransferase module (2):
CHLRE_02g089150v5, CHLRE_06g256200v5

RNA biosynthesis > RNA polymerase II-dependent transcription > transcription co-activation > SAGA complex > DUB histone deubiquitinating module (2):
- CHLRE_08g370300v5 (uncharacterized protein)
- CHLRE_17g719550v5 (uncharacterized protein)

RNA biosynthesis > RNA polymerase II-dependent transcription > transcription co-activation > SAGA complex > SPT recruitment module (1):
- CHLRE_04g222100v5 (uncharacterized protein)

RNA biosynthesis > RNA polymerase II-dependent transcription > transcription co-activation > SAGA complex > component CHR5 (1):
- CHLRE_03g179300v5 (uncharacterized protein)
